One subsystem of AGORA2 Johnsonella ignava ATCC 51276, a genome-scale metabolic model of Johnsonella ignava ATCC 51276, version 2.01: 13 reactions and 15 genes.
Reactions are grouped by the subsystem they have in other AGORA2 strains.

reaction | equation | compartment | EC | gene rule | PMID
5-Aminopentanoate:lipoate oxidoreductase (cyclizing) | 5-Aminopentanoate + Lipoate <=> dihydrolipoate + H+ + D-proline | cytoplasm | 1.4.1.12, 1.21.4.1 | HMPREF9333_RS12515 or HMPREF9333_RS11030 or HMPREF9333_RS11020 or HMPREF9333_RS04580 or HMPREF9333_RS04585 or HMPREF9333_RS04605 or HMPREF9333_RS11020 or HMPREF9333_RS04580 or HMPREF9333_RS04605 or HMPREF9333_RS04585 | -
proline racemase | L-proline <=> D-proline | cytoplasm | 5.1.1.4 | HMPREF9333_RS04575 | -
5-deoxyadenosine nuclosidase | 5-Deoxyadenosine + H2O => 5-deoxyribose + Adenine | cytoplasm | - | - | -
arginine decarboxylase | L-arginine + H+ => agmatinium(2+) + CO2 | cytoplasm | 4.1.1.19 | HMPREF9333_RS11595 | -
Carbamate kinase | ATP + CO2 + Ammonium <=> ADP + Carbamoyl phosphate + 2 H+ | cytoplasm | 2.7.2.2 | HMPREF9333_RS00620 | -
L-Erythro-4-Hydroxyglutamate:2-Oxoglutarate Aminotransferase | 2-Oxoglutarate + erythro-4-hydroxy-L-glutamate(1-) => 4-hydroxy-2-oxoglutarate(2-) + L-glutamate | cytoplasm | 2.6.1.1 | HMPREF9333_RS09670 or HMPREF9333_RS01080 | -
2-dehydro-3-deoxy-phosphogluconate aldolase | 4-hydroxy-2-oxoglutarate(2-) <=> glyoxylate + Pyruvate | cytoplasm | 4.1.2.14 | HMPREF9333_RS05215 and HMPREF9333_RS05215 | -
Hydroxyproline dehydratase | trans-4-hydroxy-L-proline => 1-Pyrroline-5-carboxylate + H2O + H+ | cytoplasm | - | - | -
Pyrroline-5-Carboxylate Reductase | 1-Pyrroline-5-carboxylate + 2 H+ + NADPH => NADP+ + L-proline | cytoplasm | 1.5.1.2 | - | -
L-ProlineNADP+ 5-oxidoreductase | NADP+ + L-proline <=> 1-Pyrroline-5-carboxylate + 2 H+ + NADPH | cytoplasm | 1.5.1.2 | HMPREF9333_RS08835 | -
L-ProlineNAD+ 5-Oxidoreductase | NAD+ + L-proline => 1-Pyrroline-5-carboxylate + 2 H+ + NADH | cytoplasm | 1.5.1.2, 1.5.99.8 | HMPREF9333_RS08835 | -
methylthioadenosine nucleosidase | 5-Methylthioadenosine + H2O => 5-Methylthio-D-ribose + Adenine | cytoplasm | 3.2.2.16 | HMPREF9333_RS07040 and HMPREF9333_RS07040 | -
ornithine cyclodeaminase | Ornithine => Ammonium + L-proline | cytoplasm | 4.3.1.12 | HMPREF9333_RS00770 | -

Subsystem: Arginine and proline metabolism